# One carbon pool by folate - Nitrogeniibacter mangrovi
KEGG pathway azq00670
Organism: Nitrogeniibacter mangrovi (Prokaryotes > Bacteria > Betaproteobacteria > Nitrogeniibacter)
The steps and any description are KEGG's general ones. This genome's genes are matched to them by orthology.
Class: Metabolism > Metabolism of cofactors and vitamins

C1-unit interconversion, prokaryotes (module M00140, partly present):
(1) Tetrahydrofolate <=> 5,10-Methylenetetrahydrofolate. 5,10-Methylenetetrahydrofolate + Glycine + H2O <=> Tetrahydrofolate + L-Serine (R00945, EC 2.1.2.1). Catalysed by glycine hydroxymethyltransferase: G3580_13105.
(2) 5,10-Methylenetetrahydrofolate <=> 5,10-Methenyltetrahydrofolate. 5,10-Methylenetetrahydrofolate + NADP+ <=> 5,10-Methenyltetrahydrofolate + NADPH (R01220, EC 1.5.1.5). Catalysed by methylenetetrahydrofolate dehydrogenase (NADP+) / methenyltetrahydrofolate cyclohydrolase: folD (G3580_05290), folD (G3580_13750).
(3) 5,10-Methenyltetrahydrofolate <=> 10-Formyltetrahydrofolate. 5,10-Methenyltetrahydrofolate + H2O <=> 10-Formyltetrahydrofolate + H+ (R01655, EC 3.5.4.9). Catalysed by methylenetetrahydrofolate dehydrogenase (NADP+) / methenyltetrahydrofolate cyclohydrolase: folD.
(4) 10-Formyltetrahydrofolate <=> Tetrahydrofolate. Reaction R00943. No gene is listed for this step.

Further reactions:
  5-Methyltetrahydrofolate <=> Tetrahydrofolate. 5-Methyltetrahydrofolate + L-Homocysteine <=> Tetrahydrofolate + L-Methionine (R00946, EC 2.1.1.13). Catalysed by 5-methyltetrahydrofolate--homocysteine methyltransferase: metH (G3580_17730).
  Tetrahydrofolate <=> 5,10-Methylenetetrahydrofolate. [Protein]-S8-aminomethyldihydrolipoyllysine + Tetrahydrofolate <=> Dihydrolipoylprotein + 5,10-Methylenetetrahydrofolate + Ammonia (R04125, EC 2.1.2.10). Catalysed by glycine cleavage system T protein (aminomethyltransferase): gcvT (G3580_07980).
  5,10-Methylenetetrahydrofolate <=> Dihydrofolate. dUMP + 5,10-Methylenetetrahydrofolate <=> Dihydrofolate + dTMP (R02101, EC 2.1.1.45). Catalysed by thymidylate synthase: G3580_15525.
  Dihydrofolate <=> Tetrahydrofolate. Tetrahydrofolate + NAD+ <=> Dihydrofolate + NADH + H+ (R00936, EC 1.5.1.3). Catalysed by dihydrofolate reductase: folA (G3580_15530).
  Dihydrofolate <=> Tetrahydrofolate. Tetrahydrofolate + NADP+ <=> Dihydrofolate + NADPH + H+ (R00939, EC 1.5.1.3). Catalysed by dihydrofolate reductase: folA.
  5,10-Methylenetetrahydrofolate => 5-Methyltetrahydrofolate. 5-Methyltetrahydrofolate + NAD+ <=> 5,10-Methylenetetrahydrofolate + NADH + H+ (R07168, EC 1.5.1.54). Catalysed by methylenetetrahydrofolate reductase (NADH): metF (G3580_17880).
  5,10-Methenyltetrahydrofolate => Folinic acid. Folinic acid <=> 5,10-Methenyltetrahydrofolate + H2O (R02300, EC 2.1.2.10). Catalysed by glycine cleavage system T protein (aminomethyltransferase): gcvT.
  5,10-Methenyltetrahydrofolate => Tetrahydrofolate. 5'-Phosphoribosylglycinamide + 5,10-Methenyltetrahydrofolate + H2O <=> 5'-Phosphoribosyl-N-formylglycinamide + Tetrahydrofolate (R04326, EC 2.1.2.2). Catalysed by phosphoribosylglycinamide formyltransferase 1: G3580_11990.
  10-Formyltetrahydrofolate => Tetrahydrofolate. 10-Formyltetrahydrofolate + H2O <=> Formate + Tetrahydrofolate (R00944, EC 3.5.1.10). Catalysed by formyltetrahydrofolate deformylase: purU (G3580_18390), purU (G3580_05335).
  10-Formyltetrahydrofolate => Tetrahydrofolate. L-Methionyl-tRNA + 10-Formyltetrahydrofolate <=> Tetrahydrofolate + N-Formylmethionyl-tRNA (R03940, EC 2.1.2.9). Catalysed by methionyl-tRNA formyltransferase: G3580_00925.
  10-Formyltetrahydrofolate <=> Tetrahydrofolate. 10-Formyltetrahydrofolate + 5'-Phosphoribosylglycinamide <=> Tetrahydrofolate + 5'-Phosphoribosyl-N-formylglycinamide (R04325, EC 2.1.2.2). Catalysed by phosphoribosylglycinamide formyltransferase 1: G3580_11990.
  10-Formyltetrahydrofolate <=> Tetrahydrofolate. 10-Formyltetrahydrofolate + 1-(5'-Phosphoribosyl)-5-amino-4-imidazolecarboxamide <=> Tetrahydrofolate + 1-(5'-Phosphoribosyl)-5-formamido-4-imidazolecarboxamide (R04560, EC 2.1.2.3). Catalysed by phosphoribosylaminoimidazolecarboxamide formyltransferase / IMP cyclohydrolase: purH (G3580_05500).
  Folate => Tetrahydrofolate. Tetrahydrofolate + 2 NAD+ <=> Folate + 2 NADH + 2 H+ (R00937, EC 1.5.1.3). Catalysed by dihydrofolate reductase: folA.
  Folate => Tetrahydrofolate. Tetrahydrofolate + 2 NADP+ <=> Folate + 2 NADPH + 2 H+ (R00940, EC 1.5.1.3). Catalysed by dihydrofolate reductase: folA.
  Folate <=> Dihydrofolate. Dihydrofolate + NAD+ <=> Folate + NADH + H+ (R02235, EC 1.5.1.3). Catalysed by dihydrofolate reductase: folA.
  Folate <=> Dihydrofolate. Dihydrofolate + NADP+ <=> Folate + NADPH + H+ (R02236, EC 1.5.1.3). Catalysed by dihydrofolate reductase: folA.

Modules complete in this genome:
  Tetrahydrofolate biosynthesis, GTP => THF (M00126)
  Glycine cleavage system (M00621)
